Galactose metabolism in Proteus vulgaris CSUR P1867
Subsystem of AGORA2 Proteus vulgaris CSUR P1867, a genome-scale metabolic model of Proteus vulgaris CSUR P1867, version 2.01. It holds 6 reactions and 5 genes.
Reactions are grouped by the subsystem they have in other AGORA2 strains.

reaction | equation | compartment | EC | gene rule | PMID
GALK: Galactokinase | ATP + D-Galactose → ADP + D-galactopyranose 1-phosphate + H+ | cytoplasm | 2.7.1.6 | Proteus_vulgaris_CSUR_P1867__.RAST.CDS.1178 | -
GALT: Galactose-1-Phosphate Uridylyltransferase | D-galactopyranose 1-phosphate + H+ + UTP ⇌ Diphosphate + UDP-D-galactose(2-) | cytoplasm | 2.7.7.10, 2.7.7.64 | Proteus_vulgaris_CSUR_P1867__.RAST.CDS.1179 | -
UDPG4E: UDPglucose 4-Epimerase | UDPglucose ⇌ UDP-D-galactose(2-) | cytoplasm | 5.1.3.2 | Proteus_vulgaris_CSUR_P1867__.RAST.CDS.1180 | -
UGLT: UDPglucose-Hexose-1-Phosphate Uridylyltransferase | D-galactopyranose 1-phosphate + UDPglucose ⇌ D-Glucose 1-phosphate + UDP-D-galactose(2-) | cytoplasm | 2.7.7.12 | - | -
GALU: UTP-Glucose-1-Phosphate Uridylyltransferase | D-Glucose 1-phosphate + H+ + UTP ⇌ Diphosphate + UDPglucose | cytoplasm | 2.7.7.9 | Proteus_vulgaris_CSUR_P1867__.RAST.CDS.2208 | -
TGBPA: Tagatose-bisphosphate aldolase | D-Tagatose 1,6-biphosphate ⇌ Dihydroxyacetone phosphate + Glyceraldehyde 3-phosphate | cytoplasm | 4.1.2.40 | Proteus_vulgaris_CSUR_P1867__.RAST.CDS.1315 | -

Genes: Proteus_vulgaris_CSUR_P1867__.RAST.CDS.1178, Proteus_vulgaris_CSUR_P1867__.RAST.CDS.1179, Proteus_vulgaris_CSUR_P1867__.RAST.CDS.2208, Proteus_vulgaris_CSUR_P1867__.RAST.CDS.1315, Proteus_vulgaris_CSUR_P1867__.RAST.CDS.1180